IMP biosynthesis via de novo pathway in Flavobacterium fluvii

Class: Purine metabolism. Proteins placed by automatic annotation (unreviewed entries).

Sub-pathway: IMP from 5-formamido-1-(5-phospho-D-ribosyl)imidazole-4-carboxamide
Step 1 of 1: IMP cyclohydrolase (EC 3.5.4.10); phosphoribosylaminoimidazolecarboxamide formyltransferase (EC 2.1.2.3). Genes: purH (SAMN05443549_101984, A0A1M5FXK8)
  IMP + H2O = 5-formamido-1-(5-phospho-D-ribosyl)imidazole-4-carboxamide [RHEA:18445]
  (6R)-10-formyltetrahydrofolate + 5-amino-1-(5-phospho-beta-D-ribosyl)imidazole-4-carboxamide = 5-formamido-1-(5-phospho-D-ribosyl)imidazole-4-carboxamide + (6S)-5,6,7,8-tetrahydrofolate [RHEA:22192]

Sub-pathway: N(1)-(5-phospho-D-ribosyl)glycinamide from 5-phospho-alpha-D-ribose 1-diphosphate
Step 2 of 2: phosphoribosylamine--glycine ligase (EC 6.3.4.13). Genes: purD (SAMN05443549_101578, A0A1M5F1H9)
  5-phospho-beta-D-ribosylamine + glycine + ATP = N(1)-(5-phospho-beta-D-ribosyl)glycinamide + ADP + phosphate + H(+) [RHEA:17453]

Sub-pathway: N(2)-formyl-N(1)-(5-phospho-D-ribosyl)glycinamide from N(1)-(5-phospho-D-ribosyl)glycinamide (10-formyl THF route)
Step 1 of 1: phosphoribosylglycinamide formyltransferase 1 (EC 2.1.2.2). Genes: purN (SAMN05443549_101355, A0A1M5EIL5)
  N(1)-(5-phospho-beta-D-ribosyl)glycinamide + (6R)-10-formyltetrahydrofolate = N(2)-formyl-N(1)-(5-phospho-beta-D-ribosyl)glycinamide + (6S)-5,6,7,8-tetrahydrofolate + H(+) [RHEA:15053]

Sub-pathway: 5-amino-1-(5-phospho-D-ribosyl)imidazole from N(2)-formyl-N(1)-(5-phospho-D-ribosyl)glycinamide
Step 1 of 2: phosphoribosylformylglycinamidine synthase (EC 6.3.5.3). Genes: purL (SAMN05443549_10679, A0A1M5M8Q2)
  N(2)-formyl-N(1)-(5-phospho-beta-D-ribosyl)glycinamide + L-glutamine + ATP + H2O = 2-formamido-N(1)-(5-O-phospho-beta-D-ribosyl)acetamidine + L-glutamate + ADP + phosphate + H(+) [RHEA:17129]
Step 2 of 2: phosphoribosylformylglycinamidine cyclo-ligase (EC 6.3.3.1). Genes: SAMN05443549_10987 (A0A1M5P745)
  2-formamido-N(1)-(5-O-phospho-beta-D-ribosyl)acetamidine + ATP = 5-amino-1-(5-phospho-beta-D-ribosyl)imidazole + ADP + phosphate + H(+) [RHEA:23032]

Sub-pathway: 5-amino-1-(5-phospho-D-ribosyl)imidazole-4-carboxylate from 5-amino-1-(5-phospho-D-ribosyl)imidazole (N5-CAIR route)
Step 1 of 2: 5-(carboxyamino)imidazole ribonucleotide synthase (EC 6.3.4.18). Genes: purK (SAMN05443549_104250, A0A1M5KBM7)
  5-amino-1-(5-phospho-beta-D-ribosyl)imidazole + hydrogencarbonate + ATP = 5-carboxyamino-1-(5-phospho-D-ribosyl)imidazole + ADP + phosphate + 2 H(+) [RHEA:19317]
Step 2 of 2: 5-(carboxyamino)imidazole ribonucleotide mutase (EC 5.4.99.18). Genes: purE (SAMN05443549_104251, A0A1M5KC35)
  5-carboxyamino-1-(5-phospho-D-ribosyl)imidazole + H(+) = 5-amino-1-(5-phospho-D-ribosyl)imidazole-4-carboxylate [RHEA:13193]

Sub-pathway: 5-amino-1-(5-phospho-D-ribosyl)imidazole-4-carboxamide from 5-amino-1-(5-phospho-D-ribosyl)imidazole-4-carboxylate
Step 1 of 2: phosphoribosylaminoimidazolesuccinocarboxamide synthase (EC 6.3.2.6). Genes: purC (SAMN05443549_102253, A0A1M5HIR4)
  5-amino-1-(5-phospho-D-ribosyl)imidazole-4-carboxylate + L-aspartate + ATP = (2S)-2-[5-amino-1-(5-phospho-beta-D-ribosyl)imidazole-4-carboxamido]succinate + ADP + phosphate + 2 H(+) [RHEA:22628]
Step 2 of 2: adenylosuccinate lyase (EC 4.3.2.2). Genes: SAMN05443549_10520 (A0A1M5KZN2)
  N(6)-(1,2-dicarboxyethyl)-AMP = fumarate + AMP [RHEA:16853]
  (2S)-2-[5-amino-1-(5-phospho-beta-D-ribosyl)imidazole-4-carboxamido]succinate = 5-amino-1-(5-phospho-beta-D-ribosyl)imidazole-4-carboxamide + fumarate [RHEA:23920]

Sub-pathway: formate from 10-formyl-5,6,7,8-tetrahydrofolate
Step 1 of 1: formyltetrahydrofolate deformylase (EC 3.5.1.10). Genes: purU (SAMN05443549_103428, A0A1M5J9W0)
  (6R)-10-formyltetrahydrofolate + H2O = (6S)-5,6,7,8-tetrahydrofolate + formate + H(+) [RHEA:19833]
